Organism: Hamiltosporidium magnivora. Proteins placed by automatic annotation (unreviewed entries).

Member: tRNA 4-demethylwyosine synthase (AdoMet-dependent) (EC 4.1.3.44). Genes: CWI36_1721p0010 (A0A4Q9KYT7)
  N(1)-methylguanosine(37) in tRNA(Phe) + pyruvate + S-adenosyl-L-methionine = 4-demethylwyosine(37) in tRNA(Phe) + 5'-deoxyadenosine + L-methionine + CO2 + H2O [RHEA:36347]

Pathway: wybutosine-tRNA(Phe) biosynthesis (trna modification) in Hamiltosporidium magnivora.
